# Propanoate metabolism - Bifidobacterium longum subsp. longum KACC 91563
KEGG pathway blk00640
Organism: Bifidobacterium longum subsp. longum KACC 91563 (Prokaryotes > Bacteria > Actinomycetota > Bifidobacterium)
Derived from the reference map by orthology, which does not show that the pathway is active here.
Class: Metabolism > Carbohydrate metabolism

Reactions
Propanoyl-CoA => (S)-Methylmalonyl-CoA. ATP + Propanoyl-CoA + HCO3- <=> ADP + Orthophosphate + (S)-Methylmalonyl-CoA (R01859, EC 6.4.1.3). Catalysed by propionyl-CoA carboxylase beta subunit: BLNIAS_00204; acetyl-CoA/propionyl-CoA/long-chain acyl-CoA carboxylase, biotin carboxylase, biotin carboxyl carrier protein: BLNIAS_00201.
(Z)-But-2-ene-1,2,3-tricarboxylate <=> (2S,3R)-3-Hydroxybutane-1,2,3-tricarboxylate. (2S,3R)-3-Hydroxybutane-1,2,3-tricarboxylate <=> (Z)-But-2-ene-1,2,3-tricarboxylate + H2O (R04425, EC 4.2.1.99). Catalysed by aconitate hydratase A / 2-methylisocitrate dehydratase: BLNIAS_01104.
Propanoyl phosphate <=> Propanoyl-CoA. Propanoyl-CoA + Orthophosphate <=> Propanoyl phosphate + CoA (R00921, EC 2.3.1.8). Catalysed by phosphate acetyltransferase: BLNIAS_01817.
2-Oxobutanoate <=> Propanoyl-CoA. 2-Oxobutanoate + CoA <=> Propanoyl-CoA + Formate (R06987, EC 2.3.1.54). Catalysed by formate C-acetyltransferase: BLNIAS_01786.
Enzyme N6-(dihydrolipoyl)lysine => Enzyme N6-(lipoyl)lysine. Enzyme N6-(dihydrolipoyl)lysine + NAD+ <=> Enzyme N6-(lipoyl)lysine + NADH + H+ (R07618, EC 1.8.1.4). Catalysed by dihydrolipoyl dehydrogenase: BLNIAS_01976.
Propanoate <=> Propanoyl phosphate. ATP + Propanoate <=> ADP + Propanoyl phosphate (R01353, EC 2.7.2.1). Catalysed by acetate kinase: ackA (BLNIAS_01819).
Acetyl-CoA => Malonyl-CoA. ATP + Acetyl-CoA + HCO3- <=> ADP + Orthophosphate + Malonyl-CoA (R00742, EC 6.4.1.2). Catalysed by acetyl-CoA/propionyl-CoA/long-chain acyl-CoA carboxylase, biotin carboxylase, biotin carboxyl carrier protein: BLNIAS_00201.
Succinate <=> Succinyl-CoA. ATP + Succinate + CoA <=> ADP + Orthophosphate + Succinyl-CoA (R00405, EC 6.2.1.5). Catalysed by succinyl-CoA synthetase alpha subunit: BLNIAS_01388; succinyl-CoA synthetase beta subunit: BLNIAS_01386.
2-Hydroxybutanoic acid <=> 2-Oxobutanoate. 2-Hydroxybutanoic acid + NAD+ <=> 2-Oxobutanoate + NADH + H+ (R01000, EC 1.1.1.27). Catalysed by L-lactate dehydrogenase: BLNIAS_00973, BLNIAS_01353.
Propane-1,2-diol <=> (S)-Lactaldehyde. Propane-1,2-diol + NAD+ <=> (S)-Lactaldehyde + NADH + H+ (R02257, EC 1.1.1.77). Catalysed by lactaldehyde reductase: dhaT (BLNIAS_00456).

Compounds on the reference map, across all species
Acetyl-CoA; Oxaloacetate; Succinate; Thiamin diphosphate; Malonyl-CoA; Succinyl-CoA; beta-Alanine; Propanoyl-CoA; 2-Oxobutanoate; Glycerone phosphate; Propanoate; (S)-Lactate; 3-Oxopropanoate; (S)-Lactaldehyde; Propanal; Acrylic acid; Methylglyoxal; Propane-1,2-diol; (S)-Methylmalonyl-CoA; Propynoate; Lactoyl-CoA; Propenoyl-CoA; 3-Hydroxypropanoate; (R)-Methylmalonyl-CoA; Methylmalonate; 2-Methylcitrate; beta-Alanyl-CoA; Propanoyl phosphate; (Z)-But-2-ene-1,2,3-tricarboxylate; (2S,3R)-3-Hydroxybutane-1,2,3-tricarboxylate; Hydroxyacetone; 3-Hydroxypropionyl-CoA; Propane-1-ol; Propionyladenylate; 2-Hydroxybutanoic acid; 3-Oxopropionyl-CoA; (S)-Methylmalonate semialdehyde; Enzyme N6-(lipoyl)lysine; Enzyme N6-(dihydrolipoyl)lysine; 2-(alpha-Hydroxypropyl)thiamine diphosphate; Enzyme N6-(S-propyldihydrolipoyl)lysine; 2-Methyl-trans-aconitate

Related pathways
Glycolysis / Gluconeogenesis; Citrate cycle (TCA cycle); Glycine, serine and threonine metabolism; Cysteine and methionine metabolism; Valine, leucine and isoleucine degradation; beta-Alanine metabolism; Pyruvate metabolism; C5-Branched dibasic acid metabolism; Pantothenate and CoA biosynthesis
